A KEGG organism pathway
Organism: Vibrio astriarenae (Prokaryotes > Bacteria > other Gammaproteobacteria > Vibrio)
Derived from the reference map by orthology, which does not show that the pathway is active here.

## Genes
* tolC (GT360_02695): outer membrane channel protein TolC [K12340]
* GT360_16590: TolC family protein [K12340]
* GT360_18730: TolC family outer membrane protein [K12340]
* gspD (GT360_13840): type II secretion system secretin GspD [K02453]
* gspC (GT360_13845): type II secretion system protein GspC [K02452]
* gspF (GT360_13830): type II secretion system inner membrane protein GspF [K02455]
* gspG (GT360_13825): type II secretion system major pseudopilin GspG [K02456]
* gspH (GT360_13820): type II secretion system minor pseudopilin GspH [K02457]
* gspI (GT360_13815): type II secretion system minor pseudopilin GspI [K02458]
* gspJ (GT360_13810): type II secretion system minor pseudopilin GspJ [K02459]
* gspK (GT360_13805): type II secretion system minor pseudopilin GspK [K02460]
* gspL (GT360_13800): type II secretion system protein GspL [K02461]
* GT360_13795: type II secretion system protein M [K02462]
* gspE (GT360_13835): type II secretion system ATPase GspE [K02454; EC 7.4.2.8]
* secD (GT360_03325): protein translocase subunit SecD [K03072]
* secD (GT360_14710): protein translocase subunit SecD [K03072]
* secF (GT360_03330): protein translocase subunit SecF [K03074]
* secF (GT360_14715): protein translocase subunit SecF [K03074]
* secE (GT360_13175): preprotein translocase subunit SecE [K03073]
* secG (GT360_11795): preprotein translocase subunit SecG [K03075]
* secY (GT360_01735): preprotein translocase subunit SecY [K03076]
* yajC (GT360_03320): preprotein translocase subunit YajC [K03210]
* yidC (GT360_00045): membrane protein insertase YidC [K03217]
* secA (GT360_02890): preprotein translocase subunit SecA [K03070; EC 7.4.2.8]
* ftsY (GT360_00880): signal recognition particle-docking protein FtsY [K03110]
* secB (GT360_01285): protein-export chaperone SecB [K03071]
* GT360_12200: signal recognition particle protein [K03106; EC 3.6.5.4]
* tatA (GT360_14370): twin-arginine translocase subunit TatA [K03116]
* tatB (GT360_14365): Sec-independent protein translocase subunit TatB [K03117]
* tatC (GT360_14360): twin-arginine translocase subunit TatC [K03118]

Name of this pathway: Bacterial secretion system - Vibrio astriarenae
KEGG pathway vas03070
Class: Environmental Information Processing > Membrane transport
